Organism: Massilia timonae CCUG 45783. Proteins placed by automatic annotation (unreviewed entries).

Sub-pathway: (S)-malate from isocitrate
Step 2 of 2: malate synthase (EC 2.3.3.9). Genes: HMPREF9710_04545 (K9DAH6)
  glyoxylate + acetyl-CoA + H2O = (S)-malate + CoA + H(+) [RHEA:18181]

Pathway: glyoxylate cycle (carbohydrate metabolism) in Massilia timonae CCUG 45783.
